1307443.5 (emmamglass/ProbioticsAndWomensHealth): Chloroalkane and chloroalkene degradation
Organism: Fusobacterium hwasookii ChDC F206
3 reactions and 4 genes.
The model file names no subsystems; reactions are grouped by the subsystem or pathway that their identifiers have in BiGG, VMH, KEGG or MetaCyc, so a group may be only a fragment of its pathway.
The model names genes by KEGG entries, such as fhw:RN87_10125. These are probably homologs, not this organism's own genes.

reaction | equation | compartment | EC | gene rule | PMID
rxn06926_c: Reduced Ferredoxin:Acetylene Oxidoreductase (Atp-Hydrolysing) | Ethyne + H2O + ATP + H+ + Reducedferredoxin <-> Ethylene + ADP + Phosphate + Oxidizedferredoxin | cytosol | 1.18.6.1 | fhw:RN87_10125 or taz:TREAZ_1479 or dwd:DSCW_30950 | -
rxn06890_c: rxn06890 | cis-3-Chloroallyl aldehyde + H2O -> cis-3-Chloroacrylic acid + 3 H+ | cytosol | 1.2.1.3 | fhw:RN87_05310 | -
rxn03598_c: Chloroacetaldehyde:NAD+ oxidoreductase | 2-Chloroethanal + H2O + NAD <-> Chloroacetic acid + NADH + 2 H+ | cytosol | 1.2.1.-, 1.2.1.3 | fhw:RN87_05310 | -

Genes: fhw:RN87_10125, taz:TREAZ_1479, dwd:DSCW_30950, fhw:RN87_05310